A KEGG organism pathway
Organism: Archangium gephyra (Prokaryotes > Bacteria > Myxococcota > Archangium)
The steps and any description are KEGG's general ones. This genome's genes are matched to them by orthology.

## Reactions
* L-4-Hydroxyphenylglycine + L-Arginine + L-Serine => Nocardicin G. 5 ATP + 3 L-4-Hydroxyphenylglycine + L-Arginine + L-Serine + H2O <=> 5 AMP + 5 Diphosphate + Nocardicin G + L-4-Hydroxyphenylglycyl-L-arginine (R10880). Catalysed by MbtH protein: AA314_04044, AA314_08797.
* L-Aspartate => 4-Phospho-L-aspartate. ATP + L-Aspartate <=> ADP + 4-Phospho-L-aspartate (R00480, EC 2.7.2.4). Catalysed by aspartate kinase: AA314_04024, AA314_04935; bifunctional aspartokinase / homoserine dehydrogenase 1: AA314_06631.
* Sulfate => Adenylyl sulfate. ATP + Sulfate <=> Diphosphate + Adenylyl sulfate (R00529, EC 2.7.7.4). Catalysed by sulfate adenylyltransferase subunit 1: AA314_06455; sulfate adenylyltransferase subunit 2: AA314_06456.
* Pyruvate + L-Aspartate 4-semialdehyde => (2S,4S)-4-Hydroxy-2,3,4,5-tetrahydrodipicolinate. L-Aspartate 4-semialdehyde + Pyruvate <=> (2S,4S)-4-Hydroxy-2,3,4,5-tetrahydrodipicolinate + H2O (R10147, EC 4.3.3.7). Catalysed by 4-hydroxy-tetrahydrodipicolinate synthase: AA314_08593.
* (2S,4S)-4-Hydroxy-2,3,4,5-tetrahydrodipicolinate => 2,3,4,5-Tetrahydrodipicolinate. 2,3,4,5-Tetrahydrodipicolinate + NAD+ + H2O <=> (2S,4S)-4-Hydroxy-2,3,4,5-tetrahydrodipicolinate + NADH + H+ (R04198, EC 1.17.1.8). Catalysed by 4-hydroxy-tetrahydrodipicolinate reductase: AA314_08592.
* (2S,4S)-4-Hydroxy-2,3,4,5-tetrahydrodipicolinate => 2,3,4,5-Tetrahydrodipicolinate. 2,3,4,5-Tetrahydrodipicolinate + NADP+ + H2O <=> (2S,4S)-4-Hydroxy-2,3,4,5-tetrahydrodipicolinate + NADPH + H+ (R04199, EC 1.17.1.8). Catalysed by 4-hydroxy-tetrahydrodipicolinate reductase: AA314_08592.
* L-Tyrosine + 4-Hydroxyphenylglyoxylate => L-4-Hydroxyphenylglycine + 3-(4-Hydroxyphenyl)pyruvate. 4-Hydroxyphenylglyoxylate + L-Tyrosine <=> L-4-Hydroxyphenylglycine + 3-(4-Hydroxyphenyl)pyruvate (R06626, EC 2.6.1.103). Catalysed by (S)-3,5-dihydroxyphenylglycine transaminase: AA314_04079.
* 3-(4-Hydroxyphenyl)pyruvate => (S)-4-Hydroxymandelate. 3-(4-Hydroxyphenyl)pyruvate + Oxygen <=> (S)-4-Hydroxymandelate + CO2 (R06632, EC 1.13.11.46). Catalysed by 4-hydroxymandelate synthase: AA314_04078.
* (S)-4-Hydroxymandelate => 4-Hydroxyphenylglyoxylate. (S)-4-Hydroxymandelate + Oxygen <=> 4-Hydroxyphenylglyoxylate + Hydrogen peroxide (R06633, EC 1.1.3.46). Catalysed by 4-hydroxymandelate oxidase: AA314_00340.

## Other genes on the map
* AA314_06573: Aspartate-semialdehyde dehydrogenase [K00133; EC 1.2.1.11]
* AA314_07229: Aspartate-semialdehyde dehydrogenase [K00133; EC 1.2.1.11]

The pathway described above: Monobactam biosynthesis - Archangium gephyra
KEGG pathway age00261
Class: Metabolism > Biosynthesis of other secondary metabolites
